Biosynthesis of unsaturated fatty acids - Streptomyces albidoflavus
KEGG pathway salb01040
Organism: Streptomyces albidoflavus (Prokaryotes > Bacteria > Actinomycetota > Streptomyces)
Derived from the reference map by orthology, which does not show that the pathway is active here.
Class: Metabolism > Lipid metabolism

[Reactions]
* (6Z,9Z,12Z,15Z,18Z,21Z)-Tetracosahexaenoyl-CoA => (2E,6Z,9Z,12Z,15Z,18Z,21Z)-Tetracosaheptaenoyl-CoA. (6Z,9Z,12Z,15Z,18Z,21Z)-Tetracosahexaenoyl-CoA + Oxygen <=> (2E,6Z,9Z,12Z,15Z,18Z,21Z)-Tetracosaheptaenoyl-CoA + Hydrogen peroxide (R07934, EC 1.3.3.6). Catalysed by acyl-CoA oxidase: XNR_2339, XNR_5735.
* (6Z,9Z,12Z,15Z,18Z)-Tetracosapentaenoyl-CoA => (2E,6Z,9Z,12Z,15Z,18Z)-Tetracosahexaenoyl-CoA. (6Z,9Z,12Z,15Z,18Z)-Tetracosapentaenoyl-CoA + Oxygen <=> (2E,6Z,9Z,12Z,15Z,18Z)-Tetracosahexaenoyl-CoA + Hydrogen peroxide (R07950, EC 1.3.3.6). Catalysed by acyl-CoA oxidase: XNR_2339, XNR_5735.
* Palmitoyl-CoA => Hexadecanoic acid. Palmitoyl-CoA + H2O <=> CoA + Hexadecanoic acid (R01274, EC 3.1.2.20). Catalysed by acyl-CoA thioesterase II: XNR_0179, XNR_4215.
* Octadecanoyl-[acyl-carrier protein] => Oleoyl-[acyl-carrier protein]. Octadecanoyl-[acyl-carrier protein] + 2 Reduced ferredoxin + Oxygen + 2 H+ <=> Oleoyl-[acyl-carrier protein] + 2 Oxidized ferredoxin + 2 H2O (R03370, EC 1.14.19.2). Catalysed by acyl-[acyl-carrier protein] desaturase: XNR_0316.
* Stearoyl-CoA => Oleoyl-CoA. Stearoyl-CoA + 2 Ferrocytochrome b5 + Oxygen + 2 H+ <=> Oleoyl-CoA + 2 Ferricytochrome b5 + 2 H2O (R02222, EC 1.14.19.1). Catalysed by stearoyl-CoA desaturase (Delta-9 desaturase): XNR_2070.
* Palmitoyl-CoA => Palmitoleoyl-CoA. Palmitoyl-CoA + 2 Ferrocytochrome b5 + Oxygen + 2 H+ <=> Palmitoleoyl-CoA + 2 Ferricytochrome b5 + 2 H2O (R12173, EC 1.14.19.1). Catalysed by stearoyl-CoA desaturase (Delta-9 desaturase): XNR_2070.
